Organism: Chimaeribacter coloradensis. Proteins placed by automatic annotation (unreviewed entries).

Sub-pathway: phosphatidate from CDP-diacylglycerol
Step 1 of 1: CDP-diacylglycerol diphosphatase (EC 3.6.1.26). Genes: cdh (CYR32_07730, A0A2N5E6F9)
  a CDP-1,2-diacyl-sn-glycerol + H2O = a 1,2-diacyl-sn-glycero-3-phosphate + CMP + 2 H(+) [RHEA:15221]

Pathway: CDP-diacylglycerol degradation (phospholipid metabolism) in Chimaeribacter coloradensis.
